Steroid degradation - Corynebacterium amycolatum
KEGG pathway camc00984
Organism: Corynebacterium amycolatum (Prokaryotes > Bacteria > Actinomycetota > Corynebacterium)
Genes are placed on KEGG's reference pathway by orthology. The organism may not use every step.
Class: Metabolism > Xenobiotics biodegradation and metabolism

Reactions:
- Cholesterol => Cholest-4-en-3-one. Cholesterol + Oxygen <=> Cholest-4-en-3-one + Hydrogen peroxide (R01459, EC 1.1.3.6). Catalysed by cholesterol oxidase: I6I65_09665.
- 3-Hydroxy-9,10-secoandrosta-1,3,5(10)-triene-9,17-dione => 3,4-Dihydroxy-9,10-secoandrosta-1,3,5(10)-triene-9,17-dione. 3-Hydroxy-9,10-secoandrosta-1,3,5(10)-triene-9,17-dione + Reduced FMN + Oxygen <=> 3,4-Dihydroxy-9,10-secoandrosta-1,3,5(10)-triene-9,17-dione + FMN + H2O (R09819, EC 1.14.14.12). Catalysed by 3-hydroxy-9,10-secoandrosta-1,3,5(10)-triene-9,17-dione monooxygenase reductase component: I6I65_06050.
- (25R)-3-Oxocholest-4-en-26-oyl-CoA <=> (25S)-3-Oxocholest-4-en-26-oyl-CoA (R13462, EC 5.1.99.4). Catalysed by alpha-methylacyl-CoA racemase: I6I65_08125.
